UDP-N-acetyl-alpha-D-glucosamine biosynthesis in Pelosinus propionicus DSM 13327

Class: Nucleotide-sugar biosynthesis. Proteins placed by automatic annotation (unreviewed entries).

Sub-pathway: UDP-N-acetyl-alpha-D-glucosamine from N-acetyl-alpha-D-glucosamine 1-phosphate
Step 1 of 1: UDP-N-acetylglucosamine diphosphorylase (EC 2.7.7.23); glucosamine-1-phosphate N-acetyltransferase (EC 2.3.1.157). Genes: glmU (SAMN04490355_1011107, A0A1I4JB11)
  N-acetyl-alpha-D-glucosamine 1-phosphate + UTP + H(+) = UDP-N-acetyl-alpha-D-glucosamine + diphosphate [RHEA:13509]
  alpha-D-glucosamine 1-phosphate + acetyl-CoA = N-acetyl-alpha-D-glucosamine 1-phosphate + CoA + H(+) [RHEA:13725]
